Biotin biosynthesis in Marinobacter adhaerens

Class: Cofactor biosynthesis. Proteins placed by automatic annotation (unreviewed entries).

Sub-pathway: 7,8-diaminononanoate from 8-amino-7-oxononanoate (SAM route)
Step 1 of 1: adenosylmethionine--8-amino-7-oxononanoate transaminase (EC 2.6.1.62). Genes: bioA (HLV39_06105, A0A851HNL7)
  (8S)-8-amino-7-oxononanoate + S-adenosyl-L-methionine = S-adenosyl-4-methylsulfanyl-2-oxobutanoate + (7R,8S)-7,8-diammoniononanoate [RHEA:16861]

Sub-pathway: biotin from 7,8-diaminononanoate
Step 1 of 2: dethiobiotin synthase (EC 6.3.3.3). Genes: bioD (HLV39_07260, A0A851HRD6)
  (7R,8S)-7,8-diammoniononanoate + CO2 + ATP = (4R,5S)-dethiobiotin + ADP + phosphate + 3 H(+) [RHEA:15805]
Step 2 of 2: biotin synthase (EC 2.8.1.6). Genes: bioB (HLV39_07250, A0A851HZC7)
  (4R,5S)-dethiobiotin + (sulfur carrier)-SH + 2 reduced [2Fe-2S]-[ferredoxin] + 2 S-adenosyl-L-methionine = (sulfur carrier)-H + biotin + 2 5'-deoxyadenosine + 2 L-methionine + 2 oxidized [2Fe-2S]-[ferredoxin] [RHEA:22060]

Not placed at a step:
Member: 8-amino-7-oxononanoate synthase (EC 2.3.1.47). Genes: bioF (HLV39_07255, A0A851HN99)
  6-carboxyhexanoyl-[ACP] + L-alanine + H(+) = (8S)-8-amino-7-oxononanoate + holo-[ACP] + CO2 [RHEA:42288]
